Pathway: Folate biosynthesis - Corynebacterium propinquum
KEGG pathway cprp00790
Organism: Corynebacterium propinquum (Prokaryotes > Bacteria > Actinomycetota > Corynebacterium)
Projected from a reference pathway through KEGG orthologs, so not all of it need apply to this organism.
Class: Metabolism > Metabolism of cofactors and vitamins

[Tetrahydrofolate biosynthesis, GTP => THF (module M00126, partly present)]
(1) GTP => Formamidopyrimidine nucleoside triphosphate. GTP + H2O <=> Formamidopyrimidine nucleoside triphosphate (R00428, EC 3.5.4.16). Catalysed by GTP cyclohydrolase IA: folE (I6I69_07320).
(2) Formamidopyrimidine nucleoside triphosphate => 2,5-Diaminopyrimidine nucleoside triphosphate. Formamidopyrimidine nucleoside triphosphate + H2O <=> 2,5-Diaminopyrimidine nucleoside triphosphate + Formate (R05046, EC 3.5.4.16). Catalysed by GTP cyclohydrolase IA: folE.
(3) 2,5-Diaminopyrimidine nucleoside triphosphate <=> 2,5-Diamino-6-(5'-triphosphoryl-3',4'-trihydroxy-2'-oxopentyl)-amino-4-oxopyrimidine (R05048, EC 3.5.4.16). Catalysed by GTP cyclohydrolase IA: folE.
(4) 2,5-Diamino-6-(5'-triphosphoryl-3',4'-trihydroxy-2'-oxopentyl)-amino-4-oxopyrimidine => 7,8-Dihydroneopterin 3'-triphosphate. 7,8-Dihydroneopterin 3'-triphosphate + H2O <=> 2,5-Diamino-6-(5'-triphosphoryl-3',4'-trihydroxy-2'-oxopentyl)-amino-4-oxopyrimidine (R04639, EC 3.5.4.16). Catalysed by GTP cyclohydrolase IA: folE.
(5) 7,8-Dihydroneopterin 3'-triphosphate => Dihydroneopterin phosphate. Reaction R04638. No gene is listed for this step.
(6) Dihydroneopterin phosphate => 7,8-Dihydroneopterin. Reaction R04621. No gene is listed for this step.
(7) 7,8-Dihydroneopterin => 6-(Hydroxymethyl)-7,8-dihydropterin. 7,8-Dihydroneopterin <=> Glycolaldehyde + 6-(Hydroxymethyl)-7,8-dihydropterin (R03504, EC 4.1.2.25). Catalysed by 7,8-dihydroneopterin aldolase/epimerase/oxygenase: folB (I6I69_07330).
(8) 6-(Hydroxymethyl)-7,8-dihydropterin => 6-Hydroxymethyl-7,8-dihydropterin diphosphate. ATP + 6-(Hydroxymethyl)-7,8-dihydropterin <=> AMP + 6-Hydroxymethyl-7,8-dihydropterin diphosphate (R03503, EC 2.7.6.3). Catalysed by 2-amino-4-hydroxy-6-hydroxymethyldihydropteridine diphosphokinase: folK (I6I69_07335).
(9) From the product of step 7: 6-(Hydroxymethyl)-7,8-dihydropterin => Dihydropteroate. 6-(Hydroxymethyl)-7,8-dihydropterin + 4-Aminobenzoate <=> Dihydropteroate + H2O (R03066, EC 2.5.1.15). Catalysed by dihydropteroate synthase: folP (I6I69_07325); dihydropteroate synthase type 1: sul1 (I6I69_04540).
(10) From the product of step 8: 6-Hydroxymethyl-7,8-dihydropterin diphosphate => Dihydropteroate. 6-Hydroxymethyl-7,8-dihydropterin diphosphate + 4-Aminobenzoate <=> Diphosphate + Dihydropteroate (R03067, EC 2.5.1.15). Catalysed by dihydropteroate synthase: folP; dihydropteroate synthase type 1: sul1.
(11) Dihydropteroate => Dihydrofolate. ATP + Dihydropteroate + L-Glutamate <=> ADP + Orthophosphate + Dihydrofolate (R02237, EC 6.3.2.12, 6.3.2.17). Catalysed by dihydrofolate synthase / folylpolyglutamate synthase: I6I69_08250.
(12) Dihydrofolate <=> Tetrahydrofolate. Tetrahydrofolate + NAD+ <=> Dihydrofolate + NADH + H+ (R00936, EC 1.5.1.3). Catalysed by dihydrofolate reductase: I6I69_08945. Alternatively: Tetrahydrofolate + NADP+ <=> Dihydrofolate + NADPH + H+ (R00939, EC 1.5.1.3). Catalysed by dihydrofolate reductase: I6I69_08945.

[Molybdenum cofactor biosynthesis, GTP => molybdenum cofactor (module M00880, partly present)]
(1) GTP => (8S)-3',8-Cyclo-7,8-dihydroguanosine 5'-triphosphate. GTP + S-Adenosyl-L-methionine + Reduced acceptor <=> (8S)-3',8-Cyclo-7,8-dihydroguanosine 5'-triphosphate + 5'-Deoxyadenosine + L-Methionine + Acceptor (R09394, EC 4.1.99.22). Catalysed by GTP 3',8-cyclase: moaA (I6I69_09995).
(2) (8S)-3',8-Cyclo-7,8-dihydroguanosine 5'-triphosphate => Precursor Z. (8S)-3',8-Cyclo-7,8-dihydroguanosine 5'-triphosphate + H2O <=> Precursor Z + Diphosphate (R11372, EC 4.6.1.17). Catalysed by cyclic pyranopterin monophosphate synthase: moaC (I6I69_09985).
(3) Precursor Z => Molybdopterin. Precursor Z + 2 Thiocarboxy-[sulfur-carrier protein] <=> Molybdopterin + 2 Sulfur-carrier protein (R09395, EC 2.8.1.12). Catalysed by molybdopterin synthase catalytic subunit: I6I69_09970.
(4) Molybdopterin => Adenylated molybdopterin. Reaction R09726. No gene is listed for this step.
(5) Adenylated molybdopterin => Molybdoenzyme molybdenum cofactor. Adenylated molybdopterin + Molybdate <=> Molybdoenzyme molybdenum cofactor + AMP + H2O (R09735, EC 2.10.1.1). Catalysed by molybdopterin molybdotransferase: I6I69_09135, I6I69_09955, I6I69_09990.

[Further reactions]
  GTP => 2,5-Diamino-6-(5-phospho-D-ribosylamino)pyrimidin-4(3H)-one. GTP + 4 H2O <=> Formate + 2,5-Diamino-6-(5-phospho-D-ribosylamino)pyrimidin-4(3H)-one + 2 Orthophosphate (R00425, EC 3.5.4.25). Catalysed by 3,4-dihydroxy 2-butanone 4-phosphate synthase / GTP cyclohydrolase II: I6I69_00230.
  7,8-Dihydroneopterin => 7,8-Dihydroxanthopterin. 7,8-Dihydroneopterin + Oxygen <=> 7,8-Dihydroxanthopterin + Formate + Glycolaldehyde (R11037, EC 1.13.11.81). Catalysed by 7,8-dihydroneopterin aldolase/epimerase/oxygenase: folB.
  7,8-Dihydroneopterin <=> 7,8-Dihydromonapterin (R11073, EC 5.1.99.8). Catalysed by 7,8-dihydroneopterin aldolase/epimerase/oxygenase: folB.
  Dihydrofolate <=> Folate. Dihydrofolate + NAD+ <=> Folate + NADH + H+ (R02235, EC 1.5.1.3). Catalysed by dihydrofolate reductase: I6I69_08945.
  Folate => Tetrahydrofolate. Tetrahydrofolate + 2 NAD+ <=> Folate + 2 NADH + 2 H+ (R00937, EC 1.5.1.3). Catalysed by dihydrofolate reductase: I6I69_08945.
  Tetrahydrofolate <=> THF-L-glutamate. ATP + Tetrahydrofolate + L-Glutamate <=> ADP + Orthophosphate + THF-L-glutamate (R00942, EC 6.3.2.17). Catalysed by dihydrofolate synthase / folylpolyglutamate synthase: I6I69_08250.
  Folate => Tetrahydrofolate. Tetrahydrofolate + 2 NADP+ <=> Folate + 2 NADPH + 2 H+ (R00940, EC 1.5.1.3). Catalysed by dihydrofolate reductase: I6I69_08945.
  Dihydrofolate <=> Folate. Dihydrofolate + NADP+ <=> Folate + NADPH + H+ (R02236, EC 1.5.1.3). Catalysed by dihydrofolate reductase: I6I69_08945.
  7,8-Dihydrobiopterin => Tetrahydrobiopterin. Tetrahydrobiopterin + NADP+ <=> 7,8-Dihydrobiopterin + NADPH + H+ (R11765, EC 1.5.1.3). Catalysed by dihydrofolate reductase: I6I69_08945.
  Chorismate => 4-Amino-4-deoxychorismate. Chorismate + L-Glutamine <=> 4-Amino-4-deoxychorismate + L-Glutamate (R01716, EC 2.6.1.85). Catalysed by para-aminobenzoate synthetase: I6I69_09540.
  4-Amino-4-deoxychorismate => 4-Aminobenzoate. 4-Amino-4-deoxychorismate <=> 4-Aminobenzoate + Pyruvate (R05553, EC 4.1.3.38). Catalysed by 4-amino-4-deoxychorismate lyase: I6I69_07640.
  THF-polyglutamate <=> THF-polyglutamate. ATP + THF-polyglutamate(n) + L-Glutamate <=> ADP + Orthophosphate + THF-polyglutamate(n+1) (R04241, EC 6.3.2.17). Catalysed by dihydrofolate synthase / folylpolyglutamate synthase: I6I69_08250.
